# Cell division > meiotic recombination > DNA strand exchange > RPA presynaptic filament assembly factor complex > component RPA1

Organism: Beta vulgaris subsp. vulgaris
Source: MapMan bin assignment (MapMan store resource 534)

Genes assigned to this bin (3):
- bv5_107480_tgxq
- bv5_123610_jppx
- bv_010810_cqdx

Identifier: 13.3.4.4.1
Parent bin: Cell division > meiotic recombination > DNA strand exchange > RPA presynaptic filament assembly factor complex
